A KEGG organism pathway
Organism: Mycolicibacterium fortuitum (Prokaryotes > Bacteria > Actinomycetota > Mycolicibacterium)
Projected from a reference pathway through KEGG orthologs, so not all of it need apply to this organism.

Reaction sequence 1
1) Decaprenol phosphate + UDP-N-acetyl-D-glucosamine => GlcNAc-pyrophosphoryldecaprenol. UDP-N-acetyl-D-glucosamine + Decaprenol phosphate <=> UMP + GlcNAc-pyrophosphoryldecaprenol (R12075, EC 2.7.8.35). Catalysed by UDP-GlcNAc:undecaprenyl-phosphate/decaprenyl-phosphate GlcNAc-1-phosphate transferase: XA26_43530.
2) GlcNAc-pyrophosphoryldecaprenol + dTDP-L-rhamnose => Rhamnosyl-N-acetyl-glucosaminyl-decaprenyl diphosphate. dTDP-L-rhamnose + GlcNAc-pyrophosphoryldecaprenol <=> dTDP + Rhamnosyl-N-acetyl-glucosaminyl-decaprenyl diphosphate (R12077, EC 2.4.1.289). Catalysed by N-acetylglucosaminyl-diphospho-decaprenol L-rhamnosyltransferase: wbbL (XA26_18620).
3) Rhamnosyl-N-acetyl-glucosaminyl-decaprenyl diphosphate + UDP-alpha-D-galactofuranose => Glycolipid 3. UDP-alpha-D-galactofuranose + Rhamnosyl-N-acetyl-glucosaminyl-decaprenyl diphosphate <=> UDP + Glycolipid 3 (R12078, EC 2.4.1.287). Catalysed by rhamnopyranosyl-N-acetylglucosaminyl-diphospho-decaprenol beta-1,3/1,4-galactofuranosyltransferase: XA26_57600.
4) Glycolipid 3 => Glycolipid 4. UDP-alpha-D-galactofuranose + Glycolipid 3 <=> UDP + Glycolipid 4 (R12079, EC 2.4.1.287). Catalysed by rhamnopyranosyl-N-acetylglucosaminyl-diphospho-decaprenol beta-1,3/1,4-galactofuranosyltransferase: XA26_57600.
5) Glycolipid 4 => Glycolipid 5. UDP-alpha-D-galactofuranose + Glycolipid 4 <=> UDP + Glycolipid 5 (R12080, EC 2.4.1.288). Catalysed by galactofuranosylgalactofuranosylrhamnosyl-N-acetylglucosaminyl-diphospho-decaprenol beta-1,5/1,6-galactofuranosyltransferase: XA26_57940.

Further reactions
  AGP + Trehalose monomycolate => mAGP. Trehalose monomycolate + AGP <=> alpha,alpha-Trehalose + mAGP (R13278, EC 2.3.1.-). Catalysed by diacylglycerol O-acyltransferase / trehalose O-mycolyltransferase / mycolyltransferase Ag85: XA26_20780, XA26_33440, XA26_51390, XA26_57900, XA26_59590.

Other genes on the map
  XA26_57740: putative membrane protein [K13686; EC 2.4.2.46]
  XA26_57910: hypothetical protein [K13687; EC 2.4.2.-]
  XA26_26990: Putative membrane protein Q2 colocalized with Q [K16647; EC 2.4.2.47]
  XA26_57760: putative arabinosyltransferase
  embC (XA26_12970): Integral membrane INDOLYLACETYLINOSITOL ARABINOSYLTRANSFERASE EmbC [K11386; EC 2.4.2.-]
  XA26_57770: Indolylacetylinositol Arabinosyltransferase [K11386; EC 2.4.2.-]
  XA26_03030: putative conserved transmembrane protein [K16648; EC 2.4.2.-]
  XA26_18600: Cell envelope-associated transcriptional attenuator-like protein [K27775]
  XA26_57570: hypothetical protein [K22902]

Name of this pathway: Arabinogalactan biosynthesis - Mycobacterium - Mycolicibacterium fortuitum
KEGG pathway mft00572
Class: Metabolism > Glycan biosynthesis and metabolism

Just like lipoarabinomannan (map00571), arabinogalactan (AG) is a major heteropolysaccharide found on the mycobacterium cell wall. AG consists of a linear galactan chain of galactofuranosyl (Galf) residues covalently connected to peptidoglycan (PG), with branches of three similar arabinan chains comprising arabinofuranosyl (Araf) residues. The non-reducing ends of arabinans are often covalently attached to the long fatty acids of mycolic acids. Thus, the covalently linked network of PG and mycolylated AG, termed the mycolyl-arabinogalactan-peptidoglycan (mAGP) complex, forms an exceptionally robust cell wall and provides a permeability barrier to antibiotics.

Modules complete in this genome
  Galactofuranan biosynthesis, decaprenyl phosphate + UDP-GlcNAc (+ dTDP-Rha/UDP-Galf) => GL-5 (M00888)
